# A6JUP8
Organism: Rattus norvegicus (translated from human by orthology)
Identifier: A6JUP8

Regulation collected from pathway and interaction resources:
1. A0A0G2JSI8 regulates transcription of A6JUP8 [HTRIdb; PMID 20610535]
2. Tp53 (Cellular tumor antigen p53) represses transcription of A6JUP8 [ExTRI, NTNU.Curated, PAZAR, DoRothEA confidence D; PMID 21862591]